Phosphatidylethanolamine biosynthesis in Marinomonas posidonica IVIA-Po-181

Class: Phospholipid metabolism. Proteins placed by automatic annotation (unreviewed entries).

Sub-pathway: phosphatidylethanolamine from CDP-diacylglycerol
Step 2 of 2: phosphatidylserine decarboxylase (EC 4.1.1.65). Genes: psd (Mar181_1427, F6CXB7)
  a 1,2-diacyl-sn-glycero-3-phospho-L-serine + H(+) = a 1,2-diacyl-sn-glycero-3-phosphoethanolamine + CO2 [RHEA:20828]
